# Purine metabolism - Bifidobacterium actinocoloniiforme
KEGG pathway bact00230
Organism: Bifidobacterium actinocoloniiforme (Prokaryotes > Bacteria > Actinomycetota > Bifidobacterium)
The steps and any description are KEGG's general ones. This genome's genes are matched to them by orthology.
Class: Metabolism > Nucleotide metabolism

## Guanine ribonucleotide biosynthesis, IMP => GDP,GTP (module M00050, partly present)
1. IMP => Xanthosine 5'-phosphate. IMP + NAD+ + H2O <=> Xanthosine 5'-phosphate + NADH + H+ (R01130, EC 1.1.1.205). Catalysed by IMP dehydrogenase: AB656_03825.
2. Xanthosine 5'-phosphate => GMP. ATP + Xanthosine 5'-phosphate + Ammonia <=> AMP + Diphosphate + GMP (R01230, EC 6.3.5.2). Catalysed by GMP synthase (glutamine-hydrolysing): guaA (AB656_01640). Alternatively: ATP + Xanthosine 5'-phosphate + L-Glutamine + H2O <=> AMP + Diphosphate + GMP + L-Glutamate (R01231, EC 6.3.5.2). Catalysed by GMP synthase (glutamine-hydrolysing): guaA.
3. GMP <=> GDP. ATP + GMP <=> ADP + GDP (R00332, EC 2.7.4.8). Catalysed by guanylate kinase: AB656_03555.
4. GDP <=> GTP. Reaction R00330. No gene is listed for this step.

## Adenine ribonucleotide degradation, AMP => Urate (module M00958, partly present)
1. AMP => IMP. Reaction R00181. No gene is listed for this step.
2. IMP => Inosine. IMP + H2O <=> Inosine + Orthophosphate (R01126, EC 3.1.3.5). Catalysed by 5'-nucleotidase: AB656_02490.
3. From the substrate of step 1: AMP => Adenosine. AMP + H2O <=> Adenosine + Orthophosphate (R00183, EC 3.1.3.5). Catalysed by 5'-nucleotidase: AB656_02490.
4. Adenosine => Inosine. Adenosine + H2O <=> Inosine + Ammonia (R01560, EC 3.5.4.4). Catalysed by purine-nucleoside/S-methyl-5'-thioadenosine phosphorylase / adenosine deaminase: AB656_06750.
5. Inosine <=> Hypoxanthine. Inosine + Orthophosphate <=> Hypoxanthine + alpha-D-Ribose 1-phosphate (R01863, EC 2.4.2.1). Catalysed by purine-nucleoside/S-methyl-5'-thioadenosine phosphorylase / adenosine deaminase: AB656_06750.
6. Hypoxanthine => Xanthine. Reaction R01768 or R01769. No gene is listed for this step.
7. Xanthine => Urate. Reaction R02103 or R02107. No gene is listed for this step.

## Adenine ribonucleotide biosynthesis, IMP => ADP,ATP (module M00049, partly present)
1. IMP => N6-(1,2-Dicarboxyethyl)-AMP. GTP + IMP + L-Aspartate <=> GDP + Orthophosphate + N6-(1,2-Dicarboxyethyl)-AMP (R01135, EC 6.3.4.4). Catalysed by adenylosuccinate synthase: AB656_05570.
2. N6-(1,2-Dicarboxyethyl)-AMP => AMP. N6-(1,2-Dicarboxyethyl)-AMP <=> Fumarate + AMP (R01083, EC 4.3.2.2). Catalysed by adenylosuccinate lyase: AB656_03515.
3. AMP <=> ADP. ATP + AMP <=> 2 ADP (R00127, EC 2.7.4.3). Catalysed by adenylate kinase: AB656_07085.
4. ADP <=> ATP. Reaction R00331. No gene is listed for this step.

## Guanine ribonucleotide degradation, GMP => Urate (module M00959, partly present)
1. GMP => Guanosine. GMP + H2O <=> Guanosine + Orthophosphate (R01227, EC 3.1.3.5). Catalysed by 5'-nucleotidase: AB656_02490.
2. Guanosine <=> Guanine. Guanosine + Orthophosphate <=> Guanine + alpha-D-Ribose 1-phosphate (R02147, EC 2.4.2.1). Catalysed by purine-nucleoside/S-methyl-5'-thioadenosine phosphorylase / adenosine deaminase: AB656_06750.
3. Guanine => Xanthine. Reaction R01676. No gene is listed for this step.
4. Xanthine => Urate. Reaction R02103 or R02107. No gene is listed for this step.

## Further reactions
  1-(5'-Phosphoribosyl)-5-amino-4-(N-succinocarboxamide)-imidazole <=> 1-(5'-Phosphoribosyl)-5-amino-4-imidazolecarboxamide. 1-(5'-Phosphoribosyl)-5-amino-4-(N-succinocarboxamide)-imidazole <=> Fumarate + 1-(5'-Phosphoribosyl)-5-amino-4-imidazolecarboxamide (R04559, EC 4.3.2.2). Catalysed by adenylosuccinate lyase: AB656_03515.
  D-Ribose 5-phosphate => 5-Phospho-alpha-D-ribose 1-diphosphate. ATP + D-Ribose 5-phosphate <=> AMP + 5-Phospho-alpha-D-ribose 1-diphosphate (R01049, EC 2.7.6.1). Catalysed by ribose-phosphate pyrophosphokinase: AB656_02500.
  1-(5'-Phosphoribosyl)-5-amino-4-imidazolecarboxamide <=> 5-Amino-4-imidazolecarboxyamide. 1-(5'-Phosphoribosyl)-5-amino-4-imidazolecarboxamide + Diphosphate <=> 5-Amino-4-imidazolecarboxyamide + 5-Phospho-alpha-D-ribose 1-diphosphate (R04378, EC 2.4.2.7). Catalysed by adenine phosphoribosyltransferase: AB656_02185.
  Hypoxanthine => IMP. IMP + Diphosphate <=> Hypoxanthine + 5-Phospho-alpha-D-ribose 1-diphosphate (R01132, EC 2.4.2.8). Catalysed by hypoxanthine phosphoribosyltransferase: AB656_04310.
  dAMP <=> dADP. ATP + dAMP <=> ADP + dADP (R01547, EC 2.7.4.3). Catalysed by adenylate kinase: AB656_07085.
  dAMP <=> Deoxyadenosine. dAMP + H2O <=> Deoxyadenosine + Orthophosphate (R02088, EC 3.1.3.5). Catalysed by 5'-nucleotidase: AB656_02490.
  AMP <=> Adenine. AMP + Diphosphate <=> Adenine + 5-Phospho-alpha-D-ribose 1-diphosphate (R00190, EC 2.4.2.7). Catalysed by adenine phosphoribosyltransferase: AB656_02185.
  Inosine => Hypoxanthine. Inosine + H2O <=> Hypoxanthine + D-Ribose (R01770, EC 3.2.2.2). Catalysed by inosine/uridine nucleosidase: rihB (AB656_04210).
  Adenosine <=> Adenine. Adenosine + Orthophosphate <=> Adenine + alpha-D-Ribose 1-phosphate (R01561, EC 2.4.2.1). Catalysed by purine-nucleoside/S-methyl-5'-thioadenosine phosphorylase / adenosine deaminase: AB656_06750.
  Xanthine => Xanthosine 5'-phosphate. Xanthosine 5'-phosphate + Diphosphate <=> Xanthine + 5-Phospho-alpha-D-ribose 1-diphosphate (R02142, EC 2.4.2.22, 2.4.2.8). Catalysed by hypoxanthine phosphoribosyltransferase: AB656_04310; xanthine phosphoribosyltransferase: AB656_01695.
  Xanthosine 5'-phosphate => Xanthosine. Xanthosine 5'-phosphate + H2O <=> Xanthosine + Orthophosphate (R02719, EC 3.1.3.5). Catalysed by 5'-nucleotidase: AB656_02490.
  ADP => dADP. dADP + Thioredoxin disulfide + H2O <=> Thioredoxin + ADP (R02017, EC 1.17.4.1). Catalysed by ribonucleoside-diphosphate reductase alpha chain: AB656_06835; ribonucleoside-diphosphate reductase beta chain: AB656_06840.
  ATP => dATP. ATP + Formate <=> dATP + CO2 + H2O (R11634, EC 1.1.98.6). Catalysed by ribonucleoside-triphosphate reductase (formate): AB656_04690.
  GMP => IMP. IMP + Ammonia + NADP+ <=> GMP + NADPH + H+ (R01134, EC 1.7.1.7). Catalysed by GMP reductase: AB656_05065.
  Guanine => GMP. GMP + Diphosphate <=> Guanine + 5-Phospho-alpha-D-ribose 1-diphosphate (R01229, EC 2.4.2.22, 2.4.2.8). Catalysed by hypoxanthine phosphoribosyltransferase: AB656_04310; xanthine phosphoribosyltransferase: AB656_01695.
  GDP => dGDP. dGDP + Thioredoxin disulfide + H2O <=> GDP + Thioredoxin (R02019, EC 1.17.4.1). Catalysed by ribonucleoside-diphosphate reductase alpha chain: AB656_06835; ribonucleoside-diphosphate reductase beta chain: AB656_06840.
  dGTP => dGMP. dGTP + H2O <=> dGMP + Diphosphate (R01855, EC 3.6.1.-). Catalysed by XTP/dITP diphosphohydrolase: AB656_07405.
  dGMP <=> Deoxyguanosine. dGMP + H2O <=> Deoxyguanosine + Orthophosphate (R01968, EC 3.1.3.5). Catalysed by 5'-nucleotidase: AB656_02490.
  dGMP <=> dGDP. ATP + dGMP <=> ADP + dGDP (R02090, EC 2.7.4.8). Catalysed by guanylate kinase: AB656_03555.
  N6-Succino-2-amino-2'-deoxyadenylate => dZMP. N6-Succino-2-amino-2'-deoxyadenylate <=> dZMP + Fumarate (R12851, EC 4.3.2.2). Catalysed by adenylosuccinate lyase: AB656_03515.
  dZMP => dZDP. dZMP + ATP <=> dZDP + ADP (R12852, EC 2.7.4.8). Catalysed by guanylate kinase: AB656_03555.
  dGTP => Deoxyguanosine. dGTP + H2O <=> Deoxyguanosine + Triphosphate (R01856, EC 3.1.5.1). Catalysed by dGTPase: AB656_03670.
  GTP => Guanosine 3'-diphosphate 5'-triphosphate. ATP + GTP <=> AMP + Guanosine 3'-diphosphate 5'-triphosphate (R00429, EC 2.7.6.5). Catalysed by GTP diphosphokinase / guanosine-3',5'-bis(diphosphate) 3'-diphosphatase: AB656_02730; GTP pyrophosphokinase: AB656_02860.
  Guanosine 3'-diphosphate 5'-triphosphate <=> Guanosine 3',5'-bis(diphosphate). Guanosine 3'-diphosphate 5'-triphosphate + H2O <=> Guanosine 3',5'-bis(diphosphate) + Orthophosphate (R03409, EC 3.6.1.11, 3.6.1.40). Catalysed by exopolyphosphatase / guanosine-5'-triphosphate,3'-diphosphate pyrophosphatase: AB656_01435.
  Guanosine 3',5'-bis(diphosphate) <=> GDP. Guanosine 3',5'-bis(diphosphate) + H2O <=> GDP + Diphosphate (R00336, EC 3.1.7.2). Catalysed by GTP diphosphokinase / guanosine-3',5'-bis(diphosphate) 3'-diphosphatase: AB656_02730.
  GTP => dGTP. GTP + Formate <=> dGTP + CO2 + H2O (R11633, EC 1.1.98.6). Catalysed by ribonucleoside-triphosphate reductase (formate): AB656_04690.
  ITP => IMP. ITP + H2O <=> IMP + Diphosphate (R00720, EC 3.6.1.66). Catalysed by XTP/dITP diphosphohydrolase: AB656_07405.
  ADP-ribose => D-Ribose 5-phosphate. ADP-ribose + H2O <=> AMP + D-Ribose 5-phosphate (R01054, EC 3.6.1.13, 3.6.1.-). Catalysed by ADP-ribose diphosphatase: AB656_01575, AB656_01600.
  alpha-D-Ribose 1-phosphate <=> D-Ribose 5-phosphate (R01057, EC 5.4.2.2). Catalysed by phosphoglucomutase: AB656_04605.
  XTP => Xanthosine 5'-phosphate. XTP + H2O <=> Xanthosine 5'-phosphate + Diphosphate (R02720, EC 3.6.1.66). Catalysed by XTP/dITP diphosphohydrolase: AB656_07405.
  dITP => 2'-Deoxyinosine 5'-phosphate. dITP + H2O <=> 2'-Deoxyinosine 5'-phosphate + Diphosphate (R03531, EC 3.6.1.66). Catalysed by XTP/dITP diphosphohydrolase: AB656_07405.

## Modules complete in this genome
  PRPP biosynthesis, ribose-5P => PRPP (M00005)
